Polyketide sugar unit biosynthesis - Lacinutrix sp. Bg11-31
KEGG pathway laci00523
Organism: Lacinutrix sp. Bg11-31 (Prokaryotes > Bacteria > Bacteroidota > Lacinutrix)
Derived from the reference map by orthology, which does not show that the pathway is active here.
Class: Metabolism > Metabolism of terpenoids and polyketides

## dTDP-L-Rha biosynthesis, Glc-1P => dTDP-L-Rha (module M00793, complete in this genome)
1. D-Glucose 1-phosphate => dTDP-glucose. dTTP + D-Glucose 1-phosphate <=> Diphosphate + dTDP-glucose (R02328, EC 2.7.7.24). Catalysed by glucose-1-phosphate thymidylyltransferase: CW733_12570, rfbA (CW733_12815).
2. dTDP-glucose => dTDP-4-oxo-6-deoxy-D-glucose. dTDP-glucose <=> dTDP-4-oxo-6-deoxy-D-glucose + H2O (R06513, EC 4.2.1.46). Catalysed by dTDP-glucose 4,6-dehydratase: CW733_12710, rfbB (CW733_12820).
3. dTDP-4-oxo-6-deoxy-D-glucose <=> dTDP-4-dehydro-beta-L-rhamnose (R06514, EC 5.1.3.13). Catalysed by dTDP-4-dehydrorhamnose 3,5-epimerase: rfbC (CW733_12810).
4. dTDP-4-dehydro-beta-L-rhamnose => dTDP-L-rhamnose. dTDP-L-rhamnose + NADP+ <=> dTDP-4-dehydro-beta-L-rhamnose + NADPH + H+ (R02777, EC 1.1.1.133). Catalysed by dTDP-4-dehydrorhamnose reductase: rfbD (CW733_12805).

## Modules complete in this genome
* dTDP-L-Rha biosynthesis, Glc-1P => dTDP-L-Rha (M00793)
